EMBL GEMs Actinomadura hibisca NBRC 15177: Cofactor and Prosthetic Group Biosynthesis
Organism: Actinomadura hibisca NBRC 15177
132 reactions and 131 genes.
The model file names no subsystems; reactions are grouped by the subsystem or pathway that their identifiers have in BiGG, VMH, KEGG or MetaCyc, so a group may be only a fragment of its pathway.

1. Acyl-carrier protein synthase, EC 2.7.8.7
   Apoprotein + Coenzyme A => Acyl carrier protein + H+ + Adenosine 3',5'-bisphosphate  (cytosol)
   Genes: WP_067486781.1

2. 4-amino-4-deoxychorismate synthase, EC 2.6.1.85
   Chorismate + L-Glutamine => 4-amino-4-deoxychorismate + L-Glutamate  (cytosol)
   Genes: WP_067485366.1 and WP_067489709.1

3. 4-aminobenzoate synthase, EC 4.1.3.38
   4-amino-4-deoxychorismate => 4-Aminobenzoate + H+ + Pyruvate  (cytosol)

4. Dihydropteroate synthase, EC 2.5.1.15
   4-Aminobenzoate + 6-hydroxymethyl-dihydropterin pyrophosphate => Dihydropteroate + Diphosphate  (cytosol)
   Genes: WP_067481162.1 or WP_083982072.1

5. Dihydrofolate synthase, EC 6.3.2.17
   ATP + Dihydropteroate + L-Glutamate => ADP + 7,8-Dihydrofolate + H+ + Phosphate  (cytosol)
   Genes: WP_067477359.1 or WP_067477557.1

6. Dihydrofolate reductase, EC 1.5.1.3
   7,8-Dihydrofolate + H+ + Nicotinamide adenine dinucleotide phosphate - reduced <=> Nicotinamide adenine dinucleotide phosphate + 5,6,7,8-Tetrahydrofolate  (cytosol)
   Genes: WP_067488946.1

7. 1-deoxy-D-xylulose 5-phosphate synthase, EC 2.2.1.7
   Glyceraldehyde 3-phosphate + H+ + Pyruvate => CO2 + 1-deoxy-D-xylulose 5-phosphate  (cytosol)
   Genes: WP_067487835.1 or WP_083982688.1 or WP_083982889.1

8. 1-deoxy-D-xylulose reductoisomerase, EC 1.1.1.267
   1-deoxy-D-xylulose 5-phosphate + H+ + Nicotinamide adenine dinucleotide phosphate - reduced => 2-C-methyl-D-erythritol 4-phosphate + Nicotinamide adenine dinucleotide phosphate  (cytosol)
   Genes: WP_067482264.1

9. 2-C-methyl-D-erythritol 4-phosphate cytidylyltransferase, EC 2.7.7.60
   2-C-methyl-D-erythritol 4-phosphate + CTP + H+ => 4-(cytidine 5'-diphospho)-2-C-methyl-D-erythritol + Diphosphate  (cytosol)
   Genes: WP_083983777.1

10. 4-(cytidine 5'-diphospho)-2-C-methyl-D-erythritol kinase, EC 2.7.1.148
   4-(cytidine 5'-diphospho)-2-C-methyl-D-erythritol + ATP => 2-phospho-4-(cytidine 5'-diphospho)-2-C-methyl-D-erythritol + ADP + H+  (cytosol)
   Genes: WP_083983378.1

11. 2-C-methyl-D-erythritol 2,4-cyclodiphosphate synthase, EC 4.6.1.12
   2-phospho-4-(cytidine 5'-diphospho)-2-C-methyl-D-erythritol => 2-C-methyl-D-erythritol 2,4-cyclodiphosphate + CMP  (cytosol)
   Genes: WP_083982365.1

12. 2C-methyl-D-erythritol 2,4 cyclodiphosphate dehydratase
   2-C-methyl-D-erythritol 2,4-cyclodiphosphate + Nicotinamide adenine dinucleotide - reduced => 1-hydroxy-2-methyl-2-(E)-butenyl 4-diphosphate + H2O + Nicotinamide adenine dinucleotide  (cytosol)
   Genes: WP_067482260.1

13. 1-hydroxy-2-methyl-2-(E)-butenyl 4-diphosphate reductase (dmpp), EC 1.17.1.2
   H+ + 1-hydroxy-2-methyl-2-(E)-butenyl 4-diphosphate + Nicotinamide adenine dinucleotide - reduced => Dimethylallyl diphosphate + H2O + Nicotinamide adenine dinucleotide  (cytosol)
   Genes: WP_067475992.1 or WP_067476879.1

14. Dimethylallyltranstransferase, EC 2.5.1.1
   Dimethylallyl diphosphate + Isopentenyl diphosphate => Geranyl diphosphate + Diphosphate  (cytosol)
   Genes: WP_067478237.1 or WP_067490078.1

15. Geranyltranstransferase, EC 2.5.1.10
   Geranyl diphosphate + Isopentenyl diphosphate => Farnesyl diphosphate + Diphosphate  (cytosol)
   Genes: WP_067478237.1 or WP_083982536.1

16. Octaprenyl pyrophosphate synthase, EC 2.5.1.90
   Farnesyl diphosphate + 5 Isopentenyl diphosphate => All-trans-Octaprenyl diphosphate + 5 Diphosphate  (cytosol)
   Genes: WP_067478237.1

17. 1,4-dihydroxy-2-naphthoate octaprenyltransferase
   1,4-Dihydroxy-2-naphthoate + All-trans-Octaprenyl diphosphate => 2-Demethylmenaquinone 8 + CO2 + H+ + Diphosphate  (cytosol)
   Genes: WP_067486013.1

18. S-adenosylmethione:2-demethylmenaquinone methyltransferase
   2-Demethylmenaquinone 8 + S-Adenosyl-L-methionine => S-Adenosyl-L-homocysteine + H+ + Menaquinone 8  (cytosol)
   Genes: WP_067477118.1 or WP_067480288.1

19. Undecaprenyl diphosphate synthase, EC 2.5.1, 2.5.1.31, 2.5.1.
   Farnesyl diphosphate + 8 Isopentenyl diphosphate => 8 Diphosphate + Undecaprenyl diphosphate  (cytosol)
   Genes: WP_067473418.1

20. Isopentenyl-diphosphate D-isomerase, EC 5.3.3.2
   Isopentenyl diphosphate <=> Dimethylallyl diphosphate  (cytosol)
   Genes: WP_067487788.1

21. 1-hydroxy-2-methyl-2-(E)-butenyl 4-diphosphate reductase (ipdp), EC 1.17.1.2
   H+ + 1-hydroxy-2-methyl-2-(E)-butenyl 4-diphosphate + Nicotinamide adenine dinucleotide - reduced => H2O + Isopentenyl diphosphate + Nicotinamide adenine dinucleotide  (cytosol)
   Genes: WP_067475992.1 or WP_067476879.1

22. Pyridoxine 5'-phosphate synthase
   1-deoxy-D-xylulose 5-phosphate + Nicotinamide adenine dinucleotide + O-Phospho-4-hydroxy-L-threonine => CO2 + H+ + 2 H2O + Nicotinamide adenine dinucleotide - reduced + Pyridoxine 5'-phosphate + Phosphate  (cytosol)
   Genes: WP_067474075.1

23. Pyridoxine 5'-phosphate oxidase, EC 1.4.3.5
   O2 + Pyridoxine 5'-phosphate => Hydrogen peroxide + Pyridoxal 5'-phosphate  (cytosol)
   Genes: WP_067491594.1

24. D-alanine transaminase
   D-Alanine + Pyridoxal 5'-phosphate => Pyridoxamine 5'-phosphate + Pyruvate  (cytosol)
   Genes: WP_067485818.1

25. Hypothetical enyme, EC 3.1.3.74
   H2O + Pyridoxamine 5'-phosphate => Phosphate + Pyridoxamine  (cytosol)
   Genes: WP_067472614.1

26. Pyridoxamine 5'-phosphate oxidase, EC 1.4.3.5
   H2O + O2 + Pyridoxamine 5'-phosphate => Hydrogen peroxide + Ammonium + Pyridoxal 5'-phosphate  (cytosol)
   Genes: WP_067491594.1

27. Alanine transaminase
   L-Alanine + Pyridoxal 5'-phosphate => Pyridoxamine 5'-phosphate + Pyruvate  (cytosol)
   Genes: WP_067485818.1

28. Pyridoxal 5-phosphate phosphatase, EC 3.1.3.74
   H2O + Pyridoxal 5'-phosphate => Phosphate + Pyridoxal  (cytosol)
   Genes: WP_067472614.1 or WP_067485587.1

29. Pyridoxal kinase, EC 2.7.1.35
   ATP + Pyridoxal => ADP + H+ + Pyridoxal 5'-phosphate  (cytosol)

30. Pyridoxine 5-phosphate phosphatase, EC 3.1.3.74
   H2O + Pyridoxine 5'-phosphate => Phosphate + Pyridoxine  (cytosol)
   Genes: WP_067472614.1 or WP_067485587.1

31. Pyridoxine kinase, EC 2.7.1.35
   ATP + Pyridoxine => ADP + H+ + Pyridoxine 5'-phosphate  (cytosol)

32. Thiazole phosphate synthesis
   ATP + L-Cysteine + 1-deoxy-D-xylulose 5-phosphate + L-Tyrosine => 4-Methyl-5-(2-phosphoethyl)-thiazole + L-Alanine + AMP + CO2 + H+ + H2O + Diphosphate + 4-Hydroxy-benzyl alcohol  (cytosol)
   Genes: WP_067478253.1 or WP_067478256.1

33. Thiamine-phosphate diphosphorylase, EC 2.5.1.3
   2-Methyl-4-amino-5-hydroxymethylpyrimidine diphosphate + 4-Methyl-5-(2-phosphoethyl)-thiazole + H+ => Diphosphate + Thiamin monophosphate  (cytosol)
   Genes: WP_067478246.1 or WP_067481705.1

34. Thiamine-phosphate kinase, EC 2.7.4.16
   ATP + Thiamin monophosphate => ADP + Thiamine diphosphate  (cytosol)
   Genes: WP_067481701.1

35. 2-oxoglutarate decarboxylase, EC 4.1.1.71
   2-Oxoglutarate + H+ + Thiamine diphosphate => CO2 + Succinate semialdehyde-thiamin diphosphate anion  (cytosol)
   Genes: WP_067472093.1

36. 2-succinyl-6-hydroxy-2,4-cyclohexadiene 1-carboxylate synthase
   Isochorismate + Succinate semialdehyde-thiamin diphosphate anion => 2-Succinyl-6-hydroxy-2,4-cyclohexadiene-1-carboxylate + Pyruvate + Thiamine diphosphate  (cytosol)
   Genes: WP_067472093.1

37. O-succinylbenzoate-CoA synthase, EC 4.2.1.113
   2-Succinyl-6-hydroxy-2,4-cyclohexadiene-1-carboxylate => H2O + O-Succinylbenzoate  (cytosol)
   Genes: WP_067483580.1 or WP_083982108.1

38. O-succinylbenzoate-CoA ligase, EC 6.2.1.26
   ATP + Coenzyme A + O-Succinylbenzoate => AMP + Diphosphate + O-Succinylbenzoyl-CoA  (cytosol)
   Genes: WP_067472407.1 or WP_067489872.1

39. Naphthoate synthase, EC 4.1.3.36
   O-Succinylbenzoyl-CoA => Coenzyme A + 1,4-Dihydroxy-2-naphthoate  (cytosol)
   Genes: WP_067478020.1

40. Thiamin pyrophosphatase, EC 3.6.1.15
   H2O + Thiamine diphosphate => H+ + Phosphate + Thiamin monophosphate  (cytosol)
   Genes: WP_067483339.1

41. Gamma-glutamylcysteine synthetase, EC 6.3.2.2
   ATP + L-Cysteine + L-Glutamate => ADP + Gamma-L-Glutamyl-L-cysteine + H+ + Phosphate  (cytosol)
   Genes: WP_067489513.1

42. Glutathione synthetase, EC 6.3.2.3
   ATP + Gamma-L-Glutamyl-L-cysteine + Glycine => ADP + Reduced glutathione + H+ + Phosphate  (cytosol)

43. Formaldehyde glutathione ligase (spontaneous), EC 4.4.1.22
   Formaldehyde + Reduced glutathione <=> Hydroxymethylglutathione  (cytosol)
   Genes: none (spontaneous)

44. Formaldehyde dehydrogenase, EC 1.1.1, 1.1.1.284
   Hydroxymethylglutathione + Nicotinamide adenine dinucleotide <=> S-Formylglutathione + H+ + Nicotinamide adenine dinucleotide - reduced  (cytosol)
   Genes: WP_067482234.1

45. S-Formylglutathione hydralase, EC 3.1.2.12
   S-Formylglutathione + H2O => Formate + Reduced glutathione + H+  (cytosol)
   Genes: WP_067489914.1

46. Glutathione oxidoreductase, EC 1.8.1.7
   Oxidized glutathione + H+ + Nicotinamide adenine dinucleotide phosphate - reduced <=> 2 Reduced glutathione + Nicotinamide adenine dinucleotide phosphate  (cytosol)
   Genes: WP_067480929.1

47. Glutamyl-tRNA synthetase, EC 6.1.1.24
   ATP + L-Glutamate + TRNA (Glu) => AMP + L-Glutamyl-tRNA(Glu) + Diphosphate  (cytosol)
   Genes: WP_083983720.1

48. Glutamyl-tRNA reductase, EC 1.2.1.70
   L-Glutamyl-tRNA(Glu) + H+ + Nicotinamide adenine dinucleotide phosphate - reduced => L-Glutamate 1-semialdehyde + Nicotinamide adenine dinucleotide phosphate + TRNA (Glu)  (cytosol)
   Genes: WP_067480976.1

49. Glutamate-1-semialdehyde aminotransferase, EC 5.4.3.8
   L-Glutamate 1-semialdehyde <=> 5-Amino-4-oxopentanoate  (cytosol)
   Genes: WP_083983021.1

50. Porphobilinogen synthase, EC 4.2.1.24
   2 5-Amino-4-oxopentanoate => H+ + 2 H2O + Porphobilinogen  (cytosol)
   Genes: WP_067480967.1

51. Hydroxymethylbilane synthase, EC 4.3.1.8
   H2O + 4 Porphobilinogen => Hydroxymethylbilane + 4 Ammonium  (cytosol)
   Genes: WP_067473338.1 or WP_067480973.1

52. Uroporphyrinogen-III synthase, EC 4.2.1.75
   Hydroxymethylbilane => H2O + Uroporphyrinogen III  (cytosol)
   Genes: WP_067472061.1 or WP_067480970.1

53. Uroporphyrinogen methyltransferase, EC 2.1.1.107
   2 S-Adenosyl-L-methionine + Uroporphyrinogen III => 2 S-Adenosyl-L-homocysteine + Dihydrosirohydrochlorin + H+  (cytosol)
   Genes: WP_083982587.1

54. Sirohydrochlorin dehydrogenase (NAD), EC 1.3.1.76
   Dihydrosirohydrochlorin + Nicotinamide adenine dinucleotide => H+ + Nicotinamide adenine dinucleotide - reduced + Sirohydrochlorin  (cytosol)
   Genes: WP_083982587.1

55. Sirohydrochlorin ferrochelatase, EC 4.99.1.4
   Fe2+ + Sirohydrochlorin => 3 H+ + Siroheme  (cytosol)
   Genes: WP_083982587.1

56. SHCHD3
   Dihydrosirohydrochlorin + Nicotinamide adenine dinucleotide => H+ + Nicotinamide adenine dinucleotide - reduced + Sirohydrochlorin 2  (cytosol)
   Genes: WP_083982587.1

57. Uroporphyrinogen decarboxylase (uroporphyrinogen III), EC 4.1.1.37
   4 H+ + Uroporphyrinogen III => 4 CO2 + Coproporphyrinogen III  (cytosol)
   Genes: WP_083983692.1

58. Coproporphyrinogen oxidase (O2 required), EC 1.3.3.3
   Coproporphyrinogen III + 2 H+ + O2 => 2 CO2 + 2 H2O + Protoporphyrinogen IX  (cytosol)
   Genes: WP_067479853.1 or WP_067483052.1

59. Protoporphyrinogen oxidase (aerobic), EC 1.3.3.4
   1.5 O2 + Protoporphyrinogen IX => 3 H2O + Protoporphyrin  (cytosol)
   Genes: WP_067487752.1

60. Ferrochelatase, EC 4.99.1.1
   Fe2+ + Protoporphyrin => 2 H+ + Protoheme  (cytosol)
   Genes: WP_067488394.1

61. O-Phospho-4-hydroxy-L-threonine:2-oxoglutarate aminotransferase, EC 2.6.1.52
   L-Glutamate + 2-Oxo-3-hydroxy-4-phosphobutanoate <=> 2-Oxoglutarate + O-Phospho-4-hydroxy-L-threonine  (cytosol)
   Genes: WP_067491579.1

62. 4-Hydroxy-L-threonine synthase, EC 4.2.3.1
   H2O + O-Phospho-4-hydroxy-L-threonine => 4-Hydroxy-L-threonine + Phosphate  (cytosol)
   Genes: WP_067484087.1

63. 4-Hydroxy-L-threonine kinase, EC 2.7.1
   4-Hydroxy-L-threonine + ATP => ADP + H+ + O-Phospho-4-hydroxy-L-threonine  (cytosol)

64. S-adenosylmethione:2-demthylmenaquinole methyltransferase (menaquinone 8), EC 2.1.1.163
   2-Demethylmenaquinol 8 + S-Adenosyl-L-methionine => S-Adenosyl-L-homocysteine + H+ + Menaquinol 8  (cytosol)
   Genes: WP_067472303.1 or WP_067475241.1 or WP_067480288.1 or WP_083983032.1

65. 4-amino-2-methyl-5-phosphomethylpyrimidine synthetase
   5-amino-1-(5-phospho-D-ribosyl)imidazole + H2O => 4-Amino-2-methyl-5-phosphomethylpyrimidine + 2 Formate + 4 H+  (cytosol)
   Genes: WP_067471874.1

66. Phosphomethylpyrimidine kinase, EC 2.7.4.7
   4-Amino-2-methyl-5-phosphomethylpyrimidine + ATP => 2-Methyl-4-amino-5-hydroxymethylpyrimidine diphosphate + ADP  (cytosol)
   Genes: WP_067481705.1

67. 2-Methyl-4-amino-5-hydroxymethylpyrimidine diphosphatase
   2-Methyl-4-amino-5-hydroxymethylpyrimidine diphosphate + H2O => 4-Amino-2-methyl-5-phosphomethylpyrimidine + H+ + Phosphate  (cytosol)
   Genes: WP_067483339.1

68. 4-amino-2-methyl-5-phosphomethylpyrimidine synthetase
   5-amino-1-(5-phospho-D-ribosyl)imidazole + H2O + Nicotinamide adenine dinucleotide => 4-Amino-2-methyl-5-phosphomethylpyrimidine + 2 Formate + 3 H+ + Nicotinamide adenine dinucleotide - reduced  (cytosol)
   Genes: WP_067471874.1

69. 5-amino-6-(5-phosphoribosylamino)uracil reductase, EC 1.1.1.193
   5-Amino-6-(5'-phosphoribosylamino)uracil + H+ + Nicotinamide adenine dinucleotide phosphate - reduced => 5-Amino-6-(5'-phosphoribitylamino)uracil + Nicotinamide adenine dinucleotide phosphate  (cytosol)
   Genes: WP_067484451.1

70. Pyrimidine phosphatase, EC 3.1.3.-
   5-Amino-6-(5'-phosphoribitylamino)uracil + H2O => 4-(1-D-Ribitylamino)-5-aminouracil + Phosphate  (cytosol)

71. Riboflavin synthase, EC 2.5.1.78
   4-(1-D-Ribitylamino)-5-aminouracil + 3,4-dihydroxy-2-butanone 4-phosphate => 6,7-Dimethyl-8-(1-D-ribityl)lumazine + 2 H2O + Phosphate  (cytosol)
   Genes: WP_067478135.1 and WP_067478144.1

72. Riboflavin synthase, EC 2.5.1.9
   2 6,7-Dimethyl-8-(1-D-ribityl)lumazine => 4-(1-D-Ribitylamino)-5-aminouracil + Riboflavin  (cytosol)
   Genes: WP_067478135.1 and WP_067478144.1

73. Riboflavin kinase, EC 2.7.1.26
   ATP + Riboflavin => ADP + FMN + H+  (cytosol)
   Genes: WP_067486058.1 or WP_067487870.1

74. FMN adenylyltransferase, EC 2.7.7.2
   ATP + FMN + H+ => Flavin adenine dinucleotide oxidized + Diphosphate  (cytosol)
   Genes: WP_067486058.1

75. FMN reductase, EC 1.5.1.42
   FMN + H+ + Nicotinamide adenine dinucleotide - reduced => Reduced FMN + Nicotinamide adenine dinucleotide  (cytosol)
   Genes: WP_067477586.1 or WP_067480418.1 or WP_067487111.1

76. FMN reductase, EC 1.5.1.39
   FMN + H+ + Nicotinamide adenine dinucleotide phosphate - reduced => Reduced FMN + Nicotinamide adenine dinucleotide phosphate  (cytosol)
   Genes: WP_067477586.1 or WP_067480418.1

77. Aspartate 1-decarboxylase, EC 4.1.1.15
   L-Aspartate + H+ => Beta-Alanine + CO2  (cytosol)
   Genes: WP_067475939.1 or WP_067481100.1

78. Pantothenate synthase, EC 6.3.2.1
   Beta-Alanine + ATP + (R)-Pantoate => AMP + H+ + (R)-Pantothenate + Diphosphate  (cytosol)
   Genes: WP_067481104.1 or WP_083982421.1

79. Pantothenate kinase, EC 2.7.1.33
   ATP + (R)-Pantothenate => D-4'-Phosphopantothenate + ADP + H+  (cytosol)
   Genes: WP_067481092.1 or WP_083983620.1

80. Phosphopantothenate-cysteine ligase, EC 6.3.2.5
   D-4'-Phosphopantothenate + CTP + L-Cysteine => N-((R)-4-Phosphopantothenoyl)-L-cysteine + CMP + H+ + Diphosphate  (cytosol)
   Genes: WP_067478174.1 or WP_067478895.1

81. Phosphopantothenoylcysteine decarboxylase, EC 4.1.1.36
   N-((R)-4-Phosphopantothenoyl)-L-cysteine + H+ => CO2 + Pantetheine 4'-phosphate  (cytosol)
   Genes: WP_067478174.1 or WP_067478895.1 or WP_083983487.1

82. Pantetheine-phosphate adenylyltransferase, EC 2.7.7.3
   ATP + H+ + Pantetheine 4'-phosphate => Dephospho-CoA + Diphosphate  (cytosol)
   Genes: WP_083983154.1

83. Dephospho-CoA kinase, EC 2.7.1.24
   ATP + Dephospho-CoA => ADP + Coenzyme A + H+  (cytosol)
   Genes: WP_067476054.1

84. L-aspartate oxidase, EC 1.5.99
   L-Aspartate + Fumarate => H+ + Iminoaspartate + Succinate  (cytosol)
   Genes: WP_067481098.1

85. Quinolinate synthase, EC 2.5.1.72
   Dihydroxyacetone phosphate + Iminoaspartate => 2 H2O + Phosphate + Quinolinate  (cytosol)
   Genes: WP_067478453.1

86. Nicotinate-nucleotide diphosphorylase (carboxylating), EC 2.4.2.19
   2 H+ + 5-Phospho-alpha-D-ribose 1-diphosphate + Quinolinate => CO2 + Nicotinate D-ribonucleotide + Diphosphate  (cytosol)
   Genes: WP_067481095.1

87. Biotin synthase (ala-L producing)
   L-Cysteine + Dethiobiotin => L-Alanine + Biotin + 2 H+  (cytosol)
   Genes: WP_067490272.1

88. Biotin synthase, EC 2.8.1.6
   Dethiobiotin + 2 Sulfur <=> Biotin + Hydrogen sulfide  (cytosol)
   Genes: WP_067490272.1

89. Cobinamide adenyltransferase, EC 2.5.1.17
   ATP + Cobinamide + H+ <=> Adenosyl cobinamide + Inorganic triphosphate  (cytosol)
   Genes: WP_067477741.1

90. Cob(I)alamin adenosyltransferase, EC 2.5.1.17
   ATP + Cob(I)alamin + H+ <=> Adenosylcobalamin + Inorganic triphosphate  (cytosol)
   Genes: WP_067477741.1

91. Cobinamide adenyltransferase
   ATP + Cobinamide + H2O => Adenosyl cobinamide + Phosphate + Diphosphate  (cytosol)

92. Cob(I)alamin adenosyltransferase, EC 2.5.1.17
   ATP + Cob(I)alamin + H2O => Adenosylcobalamin + Phosphate + Diphosphate  (cytosol)

93. Cyclic pyranopterin monophosphate synthase, EC 4.1.99.18
   GTP + H2O => Cyclic pyranopterin monophosphate + Diphosphate  (cytosol)
   Genes: WP_067489209.1 and WP_083983741.1

94. Molybdopterin synthase
   Cyclic pyranopterin monophosphate + Cu2+ + 2 MoaD Protein with thiocarboxylate => 5 H+ + 2 MoaD Protein with carboxylate + Molybdopterin  (cytosol)

95. Molybdopterin synthase sulfurylase
   ATP + H+ + MoaD Protein with carboxylate => MoaD Protein with bound AMP + Diphosphate  (cytosol)

96. MoaD sulfuration (nadh, assumed)
   IscS with bound sulfur + MoaD Protein with bound AMP + Nicotinamide adenine dinucleotide - reduced => AMP + IscS sulfur acceptor protein + MoaD Protein with thiocarboxylate + Nicotinamide adenine dinucleotide  (cytosol)

97. ISC Cysteine desulfuration
   L-Cysteine + IscS sulfur acceptor protein => L-Alanine + IscS with bound sulfur  (cytosol)
   Genes: WP_067481750.1

98. Molybdopterin adenylyltransferase, EC 2.7.7.75
   ATP + H+ + Molybdopterin => Adenylated molybdopterin + Diphosphate  (cytosol)
   Genes: WP_067489170.1

99. Bis-molybdenum cofactor synthase
   Molybdenum cofactor + Adenylated molybdopterin => AMP + Bis-molybdenum cofactor + Cu2+  (cytosol)
   Genes: WP_067489167.1

100. Bis-molybdopterin guanine dinucleotide synthase (single GDP)
   Bis-molybdenum cofactor + GTP + H+ => Bis-molybdopterin mono-guanine dinucleotide + Diphosphate  (cytosol)
   Genes: WP_067478105.1

101. Bis-molybdopterin guanine dinucleotide synthase
   Bis-molybdopterin mono-guanine dinucleotide + GTP + H+ => Bis-molybdopterin guanine dinucleotide + Diphosphate  (cytosol)
   Genes: WP_067478105.1

102. Molybdenum cofactor synthase
   2 H+ + Molybdate + Adenylated molybdopterin => AMP + Cu2+ + H2O + Molybdenum cofactor  (cytosol)
   Genes: WP_067489167.1

103. 3,4-Dihydroxy-2-butanone-4-phosphate synthase, EC 4.1.99.12
   D-Ribulose 5-phosphate => 3,4-dihydroxy-2-butanone 4-phosphate + Formate + H+  (cytosol)

104. Erythrose 4-phosphate dehydrogenase, EC 1.2.1.72
   D-Erythrose 4-phosphate + H2O + Nicotinamide adenine dinucleotide <=> 4-Phospho-D-erythronate + 2 H+ + Nicotinamide adenine dinucleotide - reduced  (cytosol)

105. Erythronate 4-phosphate (4per) dehydrogenase, EC 1.1.1.290
   4-Phospho-D-erythronate + Nicotinamide adenine dinucleotide <=> H+ + Nicotinamide adenine dinucleotide - reduced + 2-Oxo-3-hydroxy-4-phosphobutanoate  (cytosol)

106. FAD reductase, EC 1.5.1.45
   Flavin adenine dinucleotide oxidized + H+ + Nicotinamide adenine dinucleotide - reduced => Flavin adenine dinucleotide reduced + Nicotinamide adenine dinucleotide  (cytosol)
   Genes: WP_067477583.1

107. GDP diphosphokinase, EC 2.7.6.5
   ATP + GDP => AMP + H+ + Guanosine 3',5'-bis(diphosphate)  (cytosol)
   Genes: WP_067488865.1

108. Guanosine-3',5'-bis(diphosphate) 3'-diphosphatase, EC 3.1.7.2
   H2O + Guanosine 3',5'-bis(diphosphate) => GDP + Diphosphate  (cytosol)
   Genes: WP_067483401.1 or WP_067488865.1

109. Glutathione hydralase (periplasmic), EC 3.4.19, 3.4.19.13
   Reduced glutathione + H2O => Cys-Gly + L-Glutamate  (periplasm)
   Genes: WP_067489675.1

110. GTP cyclohydrolase I, EC 3.5.4.16
   GTP + H2O => 2-Amino-4-hydroxy-6-(erythro-1,2,3-trihydroxypropyl)dihydropteridine triphosphate + Formate + H+  (cytosol)
   Genes: WP_067481165.1

111. Dihydroneopterin triphosphate pyrophosphatase, EC 3.6.1.67
   2-Amino-4-hydroxy-6-(erythro-1,2,3-trihydroxypropyl)dihydropteridine triphosphate + H2O => Dihydroneopterin monophosphate + H+ + Diphosphate  (cytosol)
   Genes: WP_067472052.1 or WP_067476074.1 or WP_067482500.1 or WP_067483339.1

112. Dihydroneopterin monophosphate dephosphorylase, EC 3.6.1.-
   Dihydroneopterin monophosphate + H2O => Dihydroneopterin + Phosphate  (cytosol)
   Genes: WP_067475243.1 or WP_067482500.1 or WP_067483673.1

113. Dihydroneopterin aldolase reversible, EC 4.1.2.25
   Dihydroneopterin <=> 6-hydroxymethyl dihydropterin + Glycolaldehyde  (cytosol)
   Genes: WP_067481156.1

114. 6-hydroxymethyl-dihydropterin pyrophosphokinase, EC 2.7.6.3
   6-hydroxymethyl dihydropterin + ATP => 6-hydroxymethyl-dihydropterin pyrophosphate + AMP + H+  (cytosol)
   Genes: WP_083983048.1

115. GTP diphosphokinase, EC 2.7.6.5
   ATP + GTP => AMP + Guanosine 3'-diphosphate 5'-triphosphate + H+  (cytosol)
   Genes: WP_067488725.1 or WP_067488865.1

116. Guanosine 3'-diphosphate 5'-triphosphate 3'-diphosphatase, EC 3.1.7.2
   Guanosine 3'-diphosphate 5'-triphosphate + H2O => GTP + Diphosphate  (cytosol)
   Genes: WP_067483401.1 or WP_067488865.1

117. Hydroxymethylpyrimidine kinase (ATP), EC 2.7.1.49
   4-Amino-5-hydroxymethyl-2-methylpyrimidine + ATP => 4-Amino-2-methyl-5-phosphomethylpyrimidine + ADP + H+  (cytosol)
   Genes: WP_067481705.1

118. Isochorismate synthase, EC 5.4.4.2
   Chorismate <=> Isochorismate  (cytosol)
   Genes: WP_067472108.1 or WP_067488029.1

119. Isochorismatase, EC 3.3.2.1
   H2O + Isochorismate => 2,3-Dihydro-2,3-dihydroxybenzoate + Pyruvate  (cytosol)
   Genes: WP_067488033.1 or WP_067489762.1

120. 2,3-dihydro-2,3-dihydroxybenzoate dehydrogenase, EC 1.3.1.28
   2,3-Dihydro-2,3-dihydroxybenzoate + Nicotinamide adenine dinucleotide <=> 2,3-Dihydroxybenzoate + H+ + Nicotinamide adenine dinucleotide - reduced  (cytosol)
   Genes: WP_067486618.1 or WP_067488231.1 or WP_083983717.1

121. 2,3-dihydroxybenzoate adenylate synthase, EC 2.7.7.58
   2,3-Dihydroxybenzoate + ATP + H+ => (2,3-Dihydroxybenzoyl)adenylate + Diphosphate  (cytosol)
   Genes: WP_067488031.1

122. Enterochelin synthase
   3 (2,3-Dihydroxybenzoyl)adenylate + 3 L-seryl-AMP => 6 AMP + Enterochelin + 9 H+  (cytosol)
   Genes: WP_067489665.1

123. 3-methyl-2-oxobutanoate hydroxymethyltransferase, EC 2.1.2.11
   3-Methyl-2-oxobutanoate + H2O + 5,10-Methylenetetrahydrofolate => 2-Dehydropantoate + 5,6,7,8-Tetrahydrofolate  (cytosol)
   Genes: WP_067490540.1

124. 2-dehydropantoate 2-reductase, EC 1.1.1.169
   2-Dehydropantoate + H+ + Nicotinamide adenine dinucleotide phosphate - reduced => Nicotinamide adenine dinucleotide phosphate + (R)-Pantoate  (cytosol)

125. NAD diphosphatase, EC 3.6.1.9
   H2O + Nicotinamide adenine dinucleotide => AMP + 2 H+ + NMN  (cytosol)
   Genes: WP_067481545.1 or WP_067489833.1

126. Nicotinamide-nucleotide adenylyltransferase, EC 2.7.7.18
   ATP + H+ + NMN => Nicotinamide adenine dinucleotide + Diphosphate  (cytosol)
   Genes: WP_083982593.1

127. NAD kinase, EC 2.7.1.23
   ATP + Nicotinamide adenine dinucleotide => ADP + H+ + Nicotinamide adenine dinucleotide phosphate  (cytosol)
   Genes: WP_067485920.1

128. NAD nucleosidase, EC 3.5.1.-
   H2O + Nicotinamide adenine dinucleotide => ADPribose + H+ + Nicotinamide  (cytosol)

129. Nicotinamidase, EC 3.5.1.19
   H2O + Nicotinamide => Nicotinate + Ammonium  (cytosol)
   Genes: WP_067474929.1 or WP_067483115.1 or WP_067483189.1

130. NAD synthase (nh3), EC 6.3.1.5
   ATP + Deamino-NAD+ + Ammonium => AMP + H+ + Nicotinamide adenine dinucleotide + Diphosphate  (cytosol)
   Genes: WP_067478562.1 or WP_067491296.1

131. Ribosylnicotinamide kinase, EC 2.7.1.22
   ATP + N Ribosylnicotinamide C11H15N2O5 => ADP + H+ + NMN  (cytosol)
   Genes: WP_067482961.1

132. (L-seryl)adenylate synthase
   ATP + H+ + L-Serine <=> Diphosphate + L-seryl-AMP  (cytosol)
   Genes: WP_083983715.1